Glycolysis in Uruburuella suis 125802

Genome GCF_022870845.1 (Betaproteobacteria); 10 of 18 orthologous groups present.

- Glk, Glucokinase (COG0837; EC 2.7.1.2): LVJ78_RS02795 (WP_132953444.1, 356 aa)
- Pgi, Glucose-6-phosphate isomerase (COG0166; EC 5.3.1.9): LVJ78_RS00820 (WP_132953874.1, 544 aa), LVJ78_RS02805 (WP_132953446.1, 553 aa)
- RbsK, 6-phosphofructokinase, ribokinase family (COG0524; EC 2.7.1.11): LVJ78_RS02515 (WP_132954779.1, 293 aa), LVJ78_RS05925 (WP_132954653.1, 300 aa)
- Fba, Fructose bisphosphate aldolase, class II (COG0191; EC 4.1.2.13): LVJ78_RS11205 (WP_132954538.1, 354 aa)
- TpiA, Triosephosphate isomerase (COG0149; EC 5.3.1.1): LVJ78_RS02425 (WP_165870948.1, 251 aa)
- GapA, Glyceraldehyde-3-phosphate dehydrogenase (COG0057; EC 1.2.1.12): LVJ78_RS00235 (WP_132952706.1, 333 aa), LVJ78_RS07525 (WP_132954236.1, 343 aa)
- Pgk, 3-phosphoglycerate kinase (COG0126; EC 2.7.2.3): LVJ78_RS11155 (WP_132954529.1, 391 aa)
- GpmA, Phosphoglycerate mutase, BPG-dependent (COG0588; EC 5.4.2.11): LVJ78_RS00365 (WP_132952754.1, 227 aa)
- Eno, Enolase (COG0148; EC 4.2.1.11): LVJ78_RS07755 (WP_132954319.1, 428 aa)
- PykF, Pyruvate kinase (COG0469; EC 2.7.1.40): LVJ78_RS11940 (WP_132954416.1, 488 aa)
Not found in this genome: Hxk (COG5026), OxdD (COG2140), PfkA (COG0205), Pfk2 (COG4809), Fba1 (COG3588), FbaB (COG1830), GpmI (COG0696), ApgM (COG3635)
